# Starch and sucrose metabolism - Mycolicibacterium flavescens
KEGG pathway mflv00500
Organism: Mycolicibacterium flavescens (Prokaryotes > Bacteria > Actinomycetota > Mycolicibacterium)
The steps and any description are KEGG's general ones. This genome's genes are matched to them by orthology.
Class: Metabolism > Carbohydrate metabolism

Glycogen biosynthesis, glucose-1P => glycogen/starch (module M00854, complete in this genome):
1. D-Glucose 1-phosphate => UDP-glucose. UTP + D-Glucose 1-phosphate <=> Diphosphate + UDP-glucose (R00289, EC 2.7.7.9). Catalysed by UTP--glucose-1-phosphate uridylyltransferase: gtaB (NCTC10271_00928).
2. UDP-glucose => Amylose. UDP-glucose + Amylose <=> UDP + Amylose (R00292, EC 2.4.1.11). Catalysed by glycogen synthase: NCTC10271_03463.
3. From the substrate of step 1: D-Glucose 1-phosphate => ADP-glucose. ATP + D-Glucose 1-phosphate <=> Diphosphate + ADP-glucose (R00948, EC 2.7.7.27). Catalysed by glucose-1-phosphate adenylyltransferase: glgC_1 (NCTC10271_01226).
4. ADP-glucose => Amylose. Reaction R02421. No gene is listed for this step.
5. Amylose <=> Starch (R02110, EC 2.4.1.18). Catalysed by 1,4-alpha-glucan branching enzyme: glgB (NCTC10271_01400); 1,4-alpha-glucan branching enzyme: NCTC10271_03462.

Trehalose biosynthesis, D-glucose-1P => trehalose (module M00565, partly present):
1. D-Glucose 1-phosphate => ADP-glucose. Reaction R00948 (glgC_1), as in step 3 of module M00854.
2. ADP-glucose => Amylose. Reaction R02421. No gene is listed for this step.
3. Amylose => Starch. Reaction R02110 (glgB, NCTC10271_03462), as in step 5 of module M00854.
4. Starch => Maltodextrin. Starch + n H2O <=> (n+1) Maltodextrin (R11261, EC 3.2.1.68). Catalysed by isoamylase: glgX_2 (NCTC10271_04959), glgX_1 (NCTC10271_02788).
5. Maltodextrin <=> 1-alpha-D-[(1->4)-alpha-D-Glucosyl](n-1)-alpha-D-glucopyranoside (R01824, EC 5.4.99.15). Catalysed by (1->4)-alpha-D-glucan 1-alpha-D-glucosylmutase: treY (NCTC10271_02789).
6. 1-alpha-D-[(1->4)-alpha-D-Glucosyl](n-1)-alpha-D-glucopyranoside => alpha,alpha-Trehalose. 1-alpha-D-[(1->4)-alpha-D-Glucosyl](n-1)-alpha-D-glucopyranoside + H2O <=> alpha,alpha-Trehalose + Maltodextrin (R11256, EC 3.2.1.141). Catalysed by maltooligosyltrehalose trehalohydrolase: treZ (NCTC10271_02790).

Glycogen degradation, glycogen => glucose-6P (module M00855, partly present):
1. Starch => D-Glucose 1-phosphate. Starch + Orthophosphate <=> Amylose + D-Glucose 1-phosphate (R02111, EC 2.4.1.1). Catalysed by glycogen phosphorylase: NCTC10271_01402; 4-alpha-glucanotransferase: malQ (NCTC10271_02581).
2. D-Glucose 1-phosphate <=> D-Glucose 6-phosphate (R08639, EC 5.4.2.2). Catalysed by phosphoglucomutase: pgm (NCTC10271_03649).

Further reactions:
* D-Glucose => D-Glucose 6-phosphate. ATP + D-Glucose <=> ADP + D-Glucose 6-phosphate (R00299, EC 2.7.1.2). Catalysed by glucokinase: nanK (NCTC10271_04161).
* alpha,alpha-Trehalose => D-Glucose. alpha,alpha-Trehalose + H2O <=> 2 D-Glucose (R00010, EC 3.2.1.28). Catalysed by alpha,alpha-trehalase: NCTC10271_01745.
* alpha,alpha-Trehalose => D-Glucose + beta-D-Glucose 1-phosphate. alpha,alpha-Trehalose + Orthophosphate <=> D-Glucose + beta-D-Glucose 1-phosphate (R02727, EC 2.4.1.64). Catalysed by alpha,alpha-trehalose phosphorylase: kojP_2 (NCTC10271_04324).
* D-Glucose 6-phosphate <=> D-Fructose 6-phosphate (R00771, EC 5.3.1.9). Catalysed by glucose-6-phosphate isomerase: pgi (NCTC10271_00886).
* UDP-glucose + D-Glucose 6-phosphate => alpha,alpha'-Trehalose 6-phosphate. UDP-glucose + alpha-D-Glucose 6-phosphate <=> UDP + alpha,alpha'-Trehalose 6-phosphate (R02737, EC 2.4.1.15). Catalysed by trehalose 6-phosphate synthase: otsA (NCTC10271_00554).
* alpha,alpha'-Trehalose 6-phosphate => alpha,alpha-Trehalose. alpha,alpha'-Trehalose 6-phosphate + H2O <=> alpha,alpha-Trehalose + Orthophosphate (R02778, EC 3.1.3.12). Catalysed by trehalose 6-phosphate phosphatase: otsB (NCTC10271_00460).
* D-Glucose 1-phosphate + ADP-glucose => alpha-Maltose 1-phosphate. ADP-glucose + D-Glucose 1-phosphate <=> ADP + alpha-Maltose 1-phosphate (R11530, EC 2.4.1.342). Catalysed by alpha-maltose-1-phosphate synthase: glgA_1 (NCTC10271_01225).
* alpha-Maltose 1-phosphate => Amylose. alpha-Maltose 1-phosphate + Amylose(n) <=> Orthophosphate + Amylose(n+2) (R09994, EC 2.4.99.16). Catalysed by starch synthase (maltosyl-transferring): glgE (NCTC10271_01401).
* Cellobiose => D-Glucose. Cellobiose + H2O <=> 2 D-Glucose (R00306, EC 3.2.1.21). Catalysed by beta-glucosidase: bglX (NCTC10271_00993).
* Cellulose => Cellodextrin. Cellulose + H2O <=> Cellulose + Cellodextrin (R11307, EC 3.2.1.4). Catalysed by endoglucanase: cenA (NCTC10271_05089).
* Cellodextrin => Cellobiose + D-Glucose. Cellodextrin + (n-2) H2O <=> (n-2) D-Glucose + Cellobiose (R02887, EC 3.2.1.21). Catalysed by beta-glucosidase: bglX.
* Cellodextrin <=> Cellobiose (R11308, EC 3.2.1.4). Catalysed by endoglucanase: cenA.
* Starch <=> Dextrin + Maltose (R02112, EC 3.2.1.1, 3.2.1.133). Catalysed by cyclomaltodextrinase / maltogenic alpha-amylase / neopullulanase: nplT (NCTC10271_02510); maltose alpha-D-glucosyltransferase / alpha-amylase: treS_2 (NCTC10271_04964).
* Maltose => D-Glucose. Maltose + H2O <=> 2 D-Glucose (R00028, EC 3.2.1.20). Catalysed by alpha-glucosidase: malL (NCTC10271_01658).
* Maltose <=> alpha,alpha-Trehalose (R01557, EC 5.4.99.16). Catalysed by maltose alpha-D-glucosyltransferase / alpha-amylase: treS_2.
* Maltose => D-Glucose + Amylose. Amylose + n D-Glucose <=> n Maltose (R05196, EC 2.4.1.25). Catalysed by 4-alpha-glucanotransferase: malQ.
* Maltose => alpha-Maltose 1-phosphate. ATP + Maltose <=> ADP + alpha-Maltose 1-phosphate (R09945, EC 2.7.1.175). Catalysed by maltokinase: mak1 (NCTC10271_04963).
* Cyclomaltodextrin => Maltodextrin. Cyclomaltodextrin + H2O <=> Maltodextrin (R03122, EC 3.2.1.54). Catalysed by cyclomaltodextrinase / maltogenic alpha-amylase / neopullulanase: nplT.
* Maltodextrin => Maltose. Maltodextrin + H2O <=> Maltose (R11262, EC 3.2.1.1, 3.2.1.133). Catalysed by cyclomaltodextrinase / maltogenic alpha-amylase / neopullulanase: nplT; maltose alpha-D-glucosyltransferase / alpha-amylase: treS_2.
* Sucrose => D-Glucose + D-Fructose. Sucrose + H2O <=> D-Fructose + D-Glucose (R00801, EC 3.2.1.20). Catalysed by alpha-glucosidase: malL.
* D-Fructose => D-Fructose 6-phosphate. ATP + D-Fructose <=> ADP + D-Fructose 6-phosphate (R00760, EC 2.7.1.4). Catalysed by fructokinase: iolC (NCTC10271_00852).
* beta-D-Glucoside => D-Glucose. beta-D-Glucoside + H2O <=> D-Glucose + ROH (R03527, EC 3.2.1.21). Catalysed by beta-glucosidase: bglX.

Modules complete in this genome:
* Glycogen biosynthesis, glucose-1P => glycogen/starch (M00854)
